Slc25a24
Organism: Mus musculus (translated from human by orthology)
Evidence: text mining, prediction, high-throughput screens or automatic expansion of pathway diagrams; not curated as such by hand
Identifier: Q8BMD8
Protein name: Mitochondrial adenyl nucleotide antiporter SLC25A24

Text-mined or predicted regulation:
E2f4 (Transcription factor E2F4) regulates transcription of Slc25a24 [HTRIdb, PAZAR, DoRothEA confidence D; PMID 17531812]
Transcription factors without a cited paper, each regulates transcription of Slc25a24: Ctcf, Egr1, Esr1, Ets1, Fos, Foxa1, Mitf, Stat1, Tal1, Tfap2c [PAZAR, DoRothEA confidence D]; E2f1 [ENCODE-proximal]; Gata3 [HOCOMOCO, PAZAR, DoRothEA confidence C]; Runx1 [HOCOMOCO, JASPAR, PAZAR, DoRothEA confidence C]